A KEGG organism pathway
Organism: Trichoderma asperellum (Eukaryotes > Fungi > Ascomycetes > Sordariomycetes)
Genes are placed on KEGG's reference pathway by orthology. The organism may not use every step.

Reaction sequence 1 (genes listed for only part of it):
1) CO2 + D-Ribulose 1,5-bisphosphate => 3-Phospho-D-glycerate. Reaction R00024. No gene is listed for this step.
2) 3-Phospho-D-glycerate => 3-Phospho-D-glyceroyl phosphate. ATP + 3-Phospho-D-glycerate <=> ADP + 3-Phospho-D-glyceroyl phosphate (R01512, EC 2.7.2.3). Catalysed by phosphoglycerate kinase: PGK1 (36610993).
3) 3-Phospho-D-glyceroyl phosphate => D-Glyceraldehyde 3-phosphate. D-Glyceraldehyde 3-phosphate + Orthophosphate + NAD+ <=> 3-Phospho-D-glyceroyl phosphate + NADH + H+ (R01061, EC 1.2.1.12). Catalysed by glyceraldehyde 3-phosphate dehydrogenase (phosphorylating): GPD1 (36616149).
4) D-Glyceraldehyde 3-phosphate <=> Glycerone phosphate (R01015, EC 5.3.1.1). Catalysed by triosephosphate isomerase (TIM): TrAFT101_006759 (36610332), TPI1 (36614044).
5) D-Glyceraldehyde 3-phosphate + Glycerone phosphate => D-Fructose 1,6-bisphosphate. D-Fructose 1,6-bisphosphate <=> Glycerone phosphate + D-Glyceraldehyde 3-phosphate (R01068, EC 4.1.2.13). Catalysed by fructose-bisphosphate aldolase, class II: TrAFT101_006693 (36615226).
6) D-Fructose 1,6-bisphosphate => D-Fructose 6-phosphate. D-Fructose 1,6-bisphosphate + H2O <=> D-Fructose 6-phosphate + Orthophosphate (R00762, EC 3.1.3.11). Catalysed by fructose-1,6-bisphosphatase I: TrAFT101_001449 (36611874).
7) D-Fructose 6-phosphate + D-Glyceraldehyde 3-phosphate <=> D-Erythrose 4-phosphate + D-Xylulose 5-phosphate (R01067, EC 2.2.1.1). Catalysed by transketolase: TKL1 (36611536).
8) D-Erythrose 4-phosphate + Glycerone phosphate => Sedoheptulose 1,7-bisphosphate. Sedoheptulose 1,7-bisphosphate <=> Glycerone phosphate + D-Erythrose 4-phosphate (R01829, EC 4.1.2.13). Catalysed by fructose-bisphosphate aldolase, class II: TrAFT101_006693.
9) From the product of step 7: D-Erythrose 4-phosphate + D-Fructose 6-phosphate => Sedoheptulose 7-phosphate + D-Glyceraldehyde 3-phosphate. Sedoheptulose 7-phosphate + D-Glyceraldehyde 3-phosphate <=> D-Erythrose 4-phosphate + D-Fructose 6-phosphate (R08575, EC 2.2.1.2). Catalysed by transaldolase: TrAFT101_010276 (36612804), TrAFT101_011893 (36618425), TrAFT101_010671 (36618686).
10) From the product of step 8: Sedoheptulose 1,7-bisphosphate => Sedoheptulose 7-phosphate. Sedoheptulose 1,7-bisphosphate + H2O <=> Sedoheptulose 7-phosphate + Orthophosphate (R01845, EC 3.1.3.37). Catalysed by sedoheptulose-bisphosphatase: TrAFT101_009203 (36617323).
11) Sedoheptulose 7-phosphate + D-Glyceraldehyde 3-phosphate <=> D-Ribose 5-phosphate + D-Xylulose 5-phosphate (R01641, EC 2.2.1.1). Catalysed by transketolase: TKL1.
12) D-Ribose 5-phosphate <=> D-Ribulose 5-phosphate (R01056, EC 5.3.1.6). Catalysed by ribose 5-phosphate isomerase A: TrAFT101_001805 (36607922); ribose 5-phosphate isomerase B: DERI1 (36618385).
13) From the product of step 11: D-Xylulose 5-phosphate => D-Ribulose 5-phosphate. D-Ribulose 5-phosphate <=> D-Xylulose 5-phosphate (R01529, EC 5.1.3.1). Catalysed by ribulose-phosphate 3-epimerase: TrAFT101_007700 (36619019).
14) D-Ribulose 5-phosphate => D-Ribulose 1,5-bisphosphate. Reaction R01523. No gene is listed for this step.

Reaction sequence 2 (genes listed for only part of it):
1) Phosphoenolpyruvate => Oxaloacetate. Reaction R00345. No gene is listed for this step.
2) Oxaloacetate <=> L-Aspartate. L-Aspartate + 2-Oxoglutarate <=> Oxaloacetate + L-Glutamate (R00355, EC 2.6.1.1). Catalysed by aspartate aminotransferase, cytoplasmic: TrAFT101_000910 (36607590), TrAFT101_000049 (36611230), TrAFT101_000112 (36614591); aspartate aminotransferase, mitochondrial: GOT2 (36615351).
3) L-Aspartate <=> Oxaloacetate. Reaction R00355 (TrAFT101_000910, TrAFT101_000049, TrAFT101_000112, GOT2), as in step 2 of reaction sequence 2.
4) Oxaloacetate => Phosphoenolpyruvate. ATP + Oxaloacetate <=> ADP + Phosphoenolpyruvate + CO2 (R00341, EC 4.1.1.49). Catalysed by phosphoenolpyruvate carboxykinase (ATP): ACU6 (36607727).

Further reactions:
* Oxaloacetate => (S)-Malate. (S)-Malate + NAD+ <=> Oxaloacetate + NADH + H+ (R00342, EC 1.1.1.37). Catalysed by malate dehydrogenase: TrAFT101_011452 (36611045), MDH1 (36616845).
* Pyruvate <=> L-Alanine. L-Alanine + 2-Oxoglutarate <=> Pyruvate + L-Glutamate (R00258, EC 2.6.1.2). Catalysed by alanine transaminase: TrAFT101_002674 (36607726).
* (S)-Malate <=> Pyruvate + CO2. (S)-Malate + NADP+ <=> Pyruvate + CO2 + NADPH + H+ (R00216, EC 1.1.1.40). Catalysed by malate dehydrogenase (oxaloacetate-decarboxylating)(NADP+): TrAFT101_008884 (36614853).

This pathway is Carbon fixation in photosynthetic organisms - Trichoderma asperellum.
KEGG pathway tasp00710
Class: Metabolism > Energy metabolism
